Gut microbiome atlas model msp_0837: Selenocompound metabolism
Organism: unclassified Erysipelotrichaceae (metagenomic species pangenome msp_0837)
3 reactions.
The model file names no subsystems; reactions are grouped by the subsystem or pathway that their identifiers have in BiGG, VMH, KEGG or MetaCyc, so a group may be only a fragment of its pathway.

1. Selenomethionine methanethiol-lyase (deaminating) (rxn03263), EC 4.4.1.11
   H2O + Selenomethionine <-> NH3 + 2-Oxobutyrate + Methaneselenol  (cytosol)

2. Selenocystathionine L-homocysteine-lyase (deaminating) (rxn03379), EC 4.4.1.8
   H2O + Selenocystathionine -> NH3 + Pyruvate + Selenohomocysteine  (cytosol)

3. Hydrogen selenide:NADP+ oxidoreductase (rxn11571), EC 1.8.1.-
   3 NADPH + 3 H+ + Selenite -> 3 H2O + 3 NADP + Selenide  (cytosol)